Alanine and aspartate metabolism in Bacillus cereus subsp cytotoxis NVH 391 98
Subsystem of AGORA2 Bacillus cereus subsp cytotoxis NVH 391 98, a genome-scale metabolic model of Bacillus cereus subsp cytotoxis NVH 391 98, version 2.01. It holds 15 reactions and 22 genes.

- L-alanine + Water + Nicotinamide adenine dinucleotide -> proton + Nicotinamide adenine dinucleotide - reduced + Ammonium + Pyruvate in the cytosol. L-alanine dehydrogenase (EC 1.4.1.1), encoded by 315749.4.522.peg or 315749.4.3369.peg.
- 2-methyl-3-oxopropanoate + L-alanine <-> (S)-3-aminoisobutyric acid + Pyruvate in the cytosol. ala-L[c]:3-oxopropanoate aminotransferase (EC 2.6.1.18), encoded by WP_012096214.1 or dat [WP_012094140.1]. MetaNetX MNXR6030.
- L-alanine <-> D-alanine in the cytosol. Alanine Racemase (EC 5.1.1.1), encoded by 315749.4.243.peg or 315749.4.1602.peg. Rhea 20252; KEGG R00401; MetaNetX MNXR95693.
- 2 D-alanine + ATP -> ADP + D-Alanyl-D-alanine + proton + hydrogenphosphate in the cytosol. D-alanine--D-alanine ligase (EC 6.3.2.4), no gene assigned. MetaNetX MNXR614.
- D-alanine + Flavin adenine dinucleotide oxidized + Water -> Flavin adenine dinucleotide reduced + Ammonium + Pyruvate in the cytosol. D-Amino acid dehydrogenase (EC 1.4.99.1), encoded by BCER98_RS09540. MetaNetX MNXR82105.
- 4-hydroxy-2-oxoglutarate(2-) + D-aspartate <-> erythro-4-hydroxy-L-glutamate(1-) + Oxaloacetate in the cytosol. D-Aspartate:2-oxoglutarate aminotransferase, encoded by dat [WP_012094140.1] or WP_012096214.1.
- 2-Oxoglutarate + L-aspartate <-> L-glutamate + Oxaloacetate in the cytosol. Aspartate Transaminase (EC 2.6.1.1), encoded by 315749.4.1299.peg or 315749.4.2427.peg. Rhea 21827; KEGG R00355; MetaNetX MNXR96079.
- N-acetyl-L-aspartate(2-) + Water -> Acetate + L-aspartate in the cytosol. N-Acetyl-L-Aspartate Amidohydrolase (EC 3.5.1.15), encoded by BCER98_RS08635. MetaNetX MNXR101806.
- L-aspartate + ATP + L-citrulline -> AMP + N(omega)-(L-Arginino)succinate + proton + Diphosphate in the cytosol. Argininosuccinate Synthase (EC 6.3.4.5), encoded by 315749.4.3376_23.peg. Rhea 10935; KEGG R01954; MetaNetX MNXR95949.
- N(omega)-(L-Arginino)succinate <-> L-arginine + Fumarate in the cytosol. Argininosuccinate Lyase (EC 4.3.2.1), encoded by 315749.4.2288_26.peg or 315749.4.277_25.peg or 315749.4.3375_26.peg. Rhea 24023; KEGG R01086; MetaNetX MNXR95948.
- L-aspartate + ATP + L-glutamine + Water -> AMP + L-asparagine + L-glutamate + proton + Diphosphate in the cytosol. Asparagine Synthase (Glutamine-Hydrolysing) (EC 6.3.5.4), encoded by 315749.4.1439_13.peg or 315749.4.1690_12.peg or 315749.4.895_14.peg. Rhea 12231; KEGG R00578; MetaNetX MNXR96059.
- L-asparagine + Water -> L-aspartate + Ammonium in the cytosol. L-Asparagine Amidohydrolase / Cyanoamino Acid Metabolism / Nitrogen Metabolism Ec:3.5.1.1 Ec:3.5.1.38, encoded by 315749.4.1250_15.peg. MetaNetX MNXR81754.
- L-aspartate + ATP + Ammonium -> AMP + L-asparagine + proton + Diphosphate in the cytosol. asparagine synthetase (EC 6.3.1.1), encoded by 315749.4.1459.peg. MetaNetX MNXR81756.
- L-aspartate + ATP + Ammonium -> ADP + L-asparagine + proton + hydrogenphosphate in the cytosol. L Aspartate ammonia ligase ADP forming, irreversible, encoded by BCER98_RS06980 [WP_012093802.1] or BCER98_RS06890 [WP_041809600.1].
- L-aspartate -> Fumarate + Ammonium in the cytosol. L-aspartase (EC 4.3.1.1), encoded by aspA [WP_011983634.1] or aspA [BCER98_RS03000]. Rhea 16604; KEGG R00490; MetaNetX MNXR96099.